Organism: Lentzea albidocapillata. Proteins placed by automatic annotation (unreviewed entries).

Sub-pathway: cob(II)yrinate a,c-diamide from precorrin-2 (aerobic route)
Step 9 of 10: hydrogenobyrinic acid a,c-diamide synthase (glutamine-hydrolyzing) (EC 6.3.5.9). Genes: cobB (SAMN05660733_03584, A0A1W2E1Z0)
  hydrogenobyrinate + 2 L-glutamine + 2 ATP + 2 H2O = hydrogenobyrinate a,c-diamide + 2 L-glutamate + 2 ADP + 2 phosphate + 2 H(+) [RHEA:12544]

Sub-pathway: adenosylcobalamin from cob(II)yrinate a,c-diamide
Step 2 of 7: corrinoid adenosyltransferase (EC 2.5.1.17). Genes: SAMN05660733_07528 (A0A1W2FPV2)
  2 cob(II)yrinate a,c diamide + reduced [electron-transfer flavoprotein] + 2 ATP = 2 adenosylcob(III)yrinate a,c-diamide + 2 triphosphate + oxidized [electron-transfer flavoprotein] + 3 H(+) [RHEA:11528]
  2 cob(II)alamin + reduced [electron-transfer flavoprotein] + 2 ATP = 2 adenosylcob(III)alamin + 2 triphosphate + oxidized [electron-transfer flavoprotein] + 3 H(+) [RHEA:28671]
Step 5 of 7: adenosylcobinamide-phosphate guanylyltransferase (EC 2.7.7.62); adenosylcobinamide kinase (EC 2.7.1.156). Genes: SAMN05660733_04758 (A0A1W2EYT4)
  adenosylcob(III)inamide phosphate + GTP + H(+) = adenosylcob(III)inamide-GDP + diphosphate [RHEA:22712]
  adenosylcob(III)inamide + ATP = adenosylcob(III)inamide phosphate + ADP + H(+) [RHEA:15769]
  adenosylcob(III)inamide + GTP = adenosylcob(III)inamide phosphate + GDP + H(+) [RHEA:15765]
Step 7 of 7: adenosylcobinamide-GDP ribazoletransferase (EC 2.7.8.26). Genes: cobS (SAMN05660733_04760, A0A1W2EYV6)
  alpha-ribazole + adenosylcob(III)inamide-GDP = adenosylcob(III)alamin + GMP + H(+) [RHEA:16049]
  alpha-ribazole 5'-phosphate + adenosylcob(III)inamide-GDP = adenosylcob(III)alamin 5'-phosphate + GMP + H(+) [RHEA:23560]

Not placed at a step:
Other members. Genes: cobQ (SAMN05660733_03549, A0A1W2E0V5), SAMN05660733_03585 (A0A1W2E1Z9), SAMN05660733_05218 (A0A1W2F727), SAMN05660733_05217 (A0A1W2F756), SAMN05660733_05221 (A0A1W2F773), SAMN05660733_05219 (A0A1W2F7D7), SAMN05660733_05220 (A0A1W2F7Y5), cobD (SAMN05660733_06572, A0A1W2FJA4)

Pathway: adenosylcobalamin biosynthesis (cofactor biosynthesis) in Lentzea albidocapillata.
